Organism: Ancylomarina subtilis. Proteins placed by automatic annotation (unreviewed entries).

Member: phosphatidylglycerol--prolipoprotein diacylglyceryl transferase (EC 2.5.1.145). Genes: lgt (EV201_0694, A0A4Q7VIU3)
  L-cysteinyl-[prolipoprotein] + a 1,2-diacyl-sn-glycero-3-phospho-(1'-sn-glycerol) = an S-1,2-diacyl-sn-glyceryl-L-cysteinyl-[prolipoprotein] + sn-glycerol 1-phosphate + H(+) [RHEA:56712]

Pathway: lipoprotein biosynthesis (diacylglyceryl transfer) (protein modification) in Ancylomarina subtilis.
